One subsystem of EMBL GEMs Labrenzia aggregata RMAR6 6, a genome-scale metabolic model of Labrenzia aggregata RMAR6 6: 3 reactions and 6 genes.
The model file names no subsystems; reactions are grouped by the subsystem or pathway that their identifiers have in BiGG, VMH, KEGG or MetaCyc, so a group may be only a fragment of its pathway.

1. Glycolate oxidase, EC 1.1.3.15
   Glycolate + O2 -> Glyoxylate + Hydrogen peroxide  (cytosol)
   Genes: WP_023002098.1 and WP_031269770.1 and WP_077290763.1

2. Glyoxylate oxidase
   Glyoxylate + H2O + NAD+ -> 2 H+ + NADH + Oxalate  (cytosol)
   Genes: WP_077290716.1 or WP_077292054.1

3. Glycine oxidase, EC 1.4.3.19, 1.4.3.3
   Glycine + H2O + O2 -> Glyoxylate + Hydrogen peroxide + Ammonium  (cytosol)
   Genes: WP_077290678.1

Genes: WP_077290716.1, WP_077292054.1, WP_023002098.1, WP_031269770.1, WP_077290763.1, WP_077290678.1

Subsystem: Glyoxylate and dicarboxylate metabolism